MapMan bin: Protein modification > lipidation > glycophosphatidylinositol (GPI) anchor addition > GPI pre-assembly > mannosyltransferase-III (PIG-B)
Species: Amborella trichopoda
Database: MapMan bin assignment (PLAZA 5.0)
Identifier: 18.3.4.1.5
Parent bin: Protein modification > lipidation > glycophosphatidylinositol (GPI) anchor addition > GPI pre-assembly

Genes assigned to this bin (1):
- ATR0824G006
